Sphingolipid metabolism - Caulobacter flavus
KEGG pathway cfh00600
Organism: Caulobacter flavus (Prokaryotes > Bacteria > Alphaproteobacteria > Caulobacter)
Projected from a reference pathway through KEGG orthologs, so not all of it need apply to this organism.
Class: Metabolism > Lipid metabolism

Reactions
- Palmitoyl-CoA => 3-Dehydrosphinganine. Palmitoyl-CoA + L-Serine <=> 3-Dehydrosphinganine + CoA + CO2 (R01281, EC 2.3.1.50). Catalysed by serine palmitoyltransferase: C1707_13280.
- 3-Dehydrosphinganine => Oxidized ceramide. 3-Dehydrosphinganine + Acyl-CoA <=> Oxidized ceramide + CoA (R13552, EC 2.3.1.-). Catalysed by bacterial ceramide synthase: C1707_13230.
- Oxidized ceramide <=> Dihydroceramide (R13564, EC 1.-.-.-). Catalysed by ceramide reductase: C1707_13290.
- Galactosylceramide => N-Acylsphingosine. Galactosylceramide + H2O <=> D-Galactose + N-Acylsphingosine (R03617, EC 3.2.1.46). Catalysed by galactosylceramidase: C1707_15925.
- Digalactosylceramide => Galactosylceramide. Digalactosylceramide + H2O <=> Galactosylceramide + D-Galactose (R04019, EC 3.2.1.22). Catalysed by alpha-galactosidase: C1707_15790.
- Sulfatide => Galactosylceramide. Sulfatide + H2O <=> Galactosylceramide + Sulfate (R04856, EC 3.1.6.1). Catalysed by arylsulfatase: C1707_22935.
- Psychosine => Sphingosine. Psychosine + H2O <=> D-Galactose + Sphingosine (R13179, EC 3.2.1.46). Catalysed by galactosylceramidase: C1707_15925.
- Glucosylceramide => N-Acylsphingosine. Glucosylceramide + H2O <=> D-Glucose + N-Acylsphingosine (R01498, EC 3.2.1.45). Catalysed by glucosylceramidase: C1707_14830.
- Lactosylceramide => Glucosylceramide. Lactosylceramide + H2O <=> Glucosylceramide + D-Galactose (R03355, EC 3.2.1.23). Catalysed by beta-galactosidase: C1707_06790, C1707_09390, C1707_13540, C1707_15900, C1707_16670.
- Gangliotriaosylceramide-II3 sulfate => Lactosylceramide sulfate. Gangliotriaosylceramide-II3 sulfate + H2O <=> Lactosylceramide sulfate + N-Acetyl-D-galactosamine (R12963, EC 3.2.1.52). Catalysed by hexosaminidase: C1707_07020, C1707_21765.
- Globoside => alpha-D-Galactosyl-(1->4)-beta-D-galactosyl-(1->4)-beta-D-glucosyl-(1<->1)-ceramide. alpha-D-Galactosyl-(1->4)-beta-D-galactosyl-(1->4)-beta-D-glucosyl-(1<->1)-ceramide + N-Acetyl-D-galactosamine <=> Globoside + H2O (R04184, EC 3.2.1.52). Catalysed by hexosaminidase: C1707_07020, C1707_21765.
- alpha-D-Galactosyl-(1->4)-beta-D-galactosyl-(1->4)-beta-D-glucosyl-(1<->1)-ceramide => Lactosylceramide. alpha-D-Galactosyl-(1->4)-beta-D-galactosyl-(1->4)-beta-D-glucosyl-(1<->1)-ceramide + H2O <=> D-Galactose + Lactosylceramide (R03618, EC 3.2.1.22). Catalysed by alpha-galactosidase: C1707_15790.
- N-Acetyl-D-galactosaminyl-(N-acetylneuraminyl)-D-galactosyl-D-glucosylceramide => GM3. N-Acetyl-D-galactosaminyl-(N-acetylneuraminyl)-D-galactosyl-D-glucosylceramide + H2O <=> GM3 + N-Acetyl-D-galactosamine (R04586, EC 3.2.1.52). Catalysed by hexosaminidase: C1707_07020, C1707_21765.
- GA2 => Lactosylceramide. GA2 + H2O <=> Lactosylceramide + N-Acetyl-D-galactosamine (R03492, EC 3.2.1.52). Catalysed by hexosaminidase: C1707_07020, C1707_21765.
- D-Glucosylsphingosine => Sphingosine. D-Glucosylsphingosine + H2O <=> D-Glucose + Sphingosine (R13178, EC 3.2.1.45). Catalysed by glucosylceramidase: C1707_14830.

Compounds on the reference map, across all species
L-Serine; Palmitoyl-CoA; N-Acylsphingosine; Sphingosine; Ethanolamine phosphate; Sphingomyelin; Sphinganine; Sphinganine 1-phosphate; Glucosylceramide; Lactosylceramide; Psychosine; Galactosylceramide; 3-Dehydrosphinganine; Ceramide 1-phosphate; D-Glucosylsphingosine; Globoside; Lactosylceramide sulfate; Sphingosyl-phosphocholine; GM3; alpha-D-Galactosyl-(1->4)-beta-D-galactosyl-(1->4)-beta-D-glucosyl-(1<->1)-ceramide; N-Acetyl-D-galactosaminyl-(N-acetylneuraminyl)-D-galactosyl-D-glucosylceramide; D-Galactosyl-N-acetyl-D-galactosaminyl-(N-acetylneuraminyl)-D-galactosyl-D-glucosylceramide; Ceramide 2-aminoethylphosphonate; Ceramide phosphoethanolamine; Sphingosine 1-phosphate; Sulfatide; Digalactosylceramide; Digalactosylceramide sulfate; GM4; GA2; GA1; Dihydroceramide; Phytosphingosine; Phytoceramide; Gangliotriaosylceramide-II3 sulfate

Related pathways
- Glycine, serine and threonine metabolism
